Pathway: Phenylalanine, tyrosine and tryptophan biosynthesis - Algihabitans albus
KEGG pathway aalu00400
Organism: Algihabitans albus (Prokaryotes > Bacteria > Alphaproteobacteria > Algihabitans)
The steps and any description are KEGG's general ones. This genome's genes are matched to them by orthology.
Only part of this genome's gene assignments is listed here.
Class: Metabolism > Amino acid metabolism

[Shikimate pathway, phosphoenolpyruvate + erythrose-4P => chorismate (module M00022, complete in this genome)]
1) Phosphoenolpyruvate + D-Erythrose 4-phosphate => 2-Dehydro-3-deoxy-D-arabino-heptonate 7-phosphate. Phosphoenolpyruvate + D-Erythrose 4-phosphate + H2O <=> 2-Dehydro-3-deoxy-D-arabino-heptonate 7-phosphate + Orthophosphate (R01826, EC 2.5.1.54). Catalysed by 3-deoxy-7-phosphoheptulonate synthase: ABWI00_16480.
2) 2-Dehydro-3-deoxy-D-arabino-heptonate 7-phosphate => 3-Dehydroquinate. 2-Dehydro-3-deoxy-D-arabino-heptonate 7-phosphate <=> 3-Dehydroquinate + Orthophosphate (R03083, EC 4.2.3.4). Catalysed by 3-dehydroquinate synthase: aroB (ABWI00_18100).
3) 3-Dehydroquinate <=> 3-Dehydroshikimate. 3-Dehydroquinate <=> 3-Dehydroshikimate + H2O (R03084, EC 4.2.1.10). Catalysed by 3-dehydroquinate dehydratase II: aroQ (ABWI00_16010).
4) 3-Dehydroshikimate <=> Shikimate. Shikimate + NADP+ <=> 3-Dehydroshikimate + NADPH + H+ (R02413, EC 1.1.1.25). Catalysed by shikimate dehydrogenase: ABWI00_16830.
5) Shikimate => Shikimate 3-phosphate. ATP + Shikimate <=> ADP + Shikimate 3-phosphate (R02412, EC 2.7.1.71). Catalysed by shikimate kinase: ABWI00_18095.
6) Shikimate 3-phosphate <=> 5-O-(1-Carboxyvinyl)-3-phosphoshikimate. Phosphoenolpyruvate + Shikimate 3-phosphate <=> Orthophosphate + 5-O-(1-Carboxyvinyl)-3-phosphoshikimate (R03460, EC 2.5.1.19). Catalysed by 3-phosphoshikimate 1-carboxyvinyltransferase: aroA (ABWI00_13785).
7) 5-O-(1-Carboxyvinyl)-3-phosphoshikimate => Chorismate. 5-O-(1-Carboxyvinyl)-3-phosphoshikimate <=> Chorismate + Orthophosphate (R01714, EC 4.2.3.5). Catalysed by chorismate synthase: aroC (ABWI00_11690).

[Tryptophan biosynthesis, chorismate => tryptophan (module M00023, complete in this genome)]
1) Chorismate => Anthranilate. Chorismate + Ammonia <=> Anthranilate + Pyruvate + H2O (R00985, EC 4.1.3.27). Catalysed by anthranilate synthase component I: trpE (ABWI00_04800); anthranilate synthase component II: ABWI00_06505. Alternatively: Chorismate + L-Glutamine <=> Anthranilate + Pyruvate + L-Glutamate (R00986, EC 4.1.3.27). Catalysed by anthranilate synthase component I: trpE; anthranilate synthase component II: ABWI00_06505.
2) Anthranilate <=> N-(5-Phospho-D-ribosyl)anthranilate. N-(5-Phospho-D-ribosyl)anthranilate + Diphosphate <=> Anthranilate + 5-Phospho-alpha-D-ribose 1-diphosphate (R01073, EC 2.4.2.18). Catalysed by anthranilate phosphoribosyltransferase: trpD (ABWI00_06510).
3) N-(5-Phospho-D-ribosyl)anthranilate <=> 1-(2-Carboxyphenylamino)-1-deoxy-D-ribulose 5-phosphate (R03509, EC 5.3.1.24). Catalysed by phosphoribosylanthranilate isomerase: ABWI00_15815.
4) 1-(2-Carboxyphenylamino)-1-deoxy-D-ribulose 5-phosphate <=> Indoleglycerol phosphate. 1-(2-Carboxyphenylamino)-1-deoxy-D-ribulose 5-phosphate <=> Indoleglycerol phosphate + CO2 + H2O (R03508, EC 4.1.1.48). Catalysed by indole-3-glycerol phosphate synthase: trpC (ABWI00_06515).
5) Indoleglycerol phosphate <=> L-Tryptophan. L-Serine + Indoleglycerol phosphate <=> L-Tryptophan + D-Glyceraldehyde 3-phosphate + H2O (R02722, EC 4.2.1.20). Catalysed by tryptophan synthase alpha chain: trpA (ABWI00_15805); tryptophan synthase beta chain: trpB (ABWI00_15810).

[Further reactions]
  Prephenate => Phenylpyruvate. Prephenate <=> Phenylpyruvate + H2O + CO2 (R01373, EC 4.2.1.51). Catalysed by prephenate dehydratase: ABWI00_14755.
  Phenylpyruvate <=> L-Phenylalanine. L-Phenylalanine + 2-Oxoglutarate <=> Phenylpyruvate + L-Glutamate (R00694, EC 2.6.1.1, 2.6.1.9). Catalysed by aspartate aminotransferase: ABWI00_02760, ABWI00_02840, ABWI00_20375; histidinol-phosphate aminotransferase: hisC (ABWI00_19220).
  Prephenate <=> 3-(4-Hydroxyphenyl)pyruvate. Prephenate + NAD+ <=> 3-(4-Hydroxyphenyl)pyruvate + CO2 + NADH + H+ (R01728, EC 1.3.1.12). Catalysed by cyclohexadieny/prephenate dehydrogenase: ABWI00_19225.
  3-(4-Hydroxyphenyl)pyruvate <=> L-Tyrosine. L-Tyrosine + 2-Oxoglutarate <=> 3-(4-Hydroxyphenyl)pyruvate + L-Glutamate (R00734, EC 2.6.1.1, 2.6.1.9). Catalysed by aspartate aminotransferase: ABWI00_02760, ABWI00_02840, ABWI00_20375; histidinol-phosphate aminotransferase: hisC.
  L-Arogenate => L-Tyrosine. L-Arogenate + NAD+ <=> L-Tyrosine + CO2 + NADH + H+ (R00732, EC 1.3.1.43). Catalysed by cyclohexadieny/prephenate dehydrogenase: ABWI00_19225.
  L-Arogenate => L-Phenylalanine. L-Arogenate <=> L-Phenylalanine + H2O + CO2 (R00691, EC 4.2.1.51). Catalysed by prephenate dehydratase: ABWI00_14755.
  Indoleglycerol phosphate <=> Indole. Indoleglycerol phosphate <=> Indole + D-Glyceraldehyde 3-phosphate (R02340, EC 4.2.1.20). Catalysed by tryptophan synthase alpha chain: trpA; tryptophan synthase beta chain: trpB.
  Indole => L-Tryptophan. L-Serine + Indole <=> L-Tryptophan + H2O (R00674, EC 4.2.1.20). Catalysed by tryptophan synthase alpha chain: trpA; tryptophan synthase beta chain: trpB.

[Modules complete in this genome]
  Shikimate pathway, phosphoenolpyruvate + erythrose-4P => chorismate (M00022)
  Tryptophan biosynthesis, chorismate => tryptophan (M00023)
